External stimuli response > salinity > gibberellin-abscisic acid signalling pathways crosstalk > transcription factor (DELLA)
Helianthus annuus, MapMan bin assignment (PLAZA 5.0)

Identifier: 26.6.2.1
Parent bin: External stimuli response > salinity > gibberellin-abscisic acid signalling pathways crosstalk

Genes assigned to this bin (4):
HanXRQChr10g0316881, HanXRQChr08g0212091, HanXRQChr17g0566801, HanXRQChr12g0363901
